alpha-Linolenic acid metabolism - Acinetobacter bouvetii
KEGG pathway abou00592
Organism: Acinetobacter bouvetii (Prokaryotes > Bacteria > other Gammaproteobacteria > Acinetobacter)
The steps and any description are KEGG's general ones. This genome's genes are matched to them by orthology.
Class: Metabolism > Lipid metabolism

Reactions:
  3-Oxo-OPC8-CoA => OPC6-CoA. OPC6-CoA + Acetyl-CoA <=> CoA + 3-Oxo-OPC8-CoA (R07891, EC 2.3.1.16). Catalysed by acetyl-CoA acyltransferase: fadA_2 (ACBO_28890).
  3-Oxo-OPC6-CoA => OPC4-CoA. OPC4-CoA + Acetyl-CoA <=> CoA + 3-Oxo-OPC6-CoA (R07895, EC 2.3.1.16). Catalysed by acetyl-CoA acyltransferase: fadA_2.
  3-Oxo-OPC4-CoA => (+)-7-Isojasmonic acid CoA. (+)-7-Isojasmonic acid CoA + Acetyl-CoA <=> CoA + 3-Oxo-OPC4-CoA (R07899, EC 2.3.1.16). Catalysed by acetyl-CoA acyltransferase: fadA_2.
  Phosphatidylcholine => (9Z,12Z,15Z)-Octadecatrienoic acid. Phosphatidylcholine + H2O <=> 1-Acyl-sn-glycero-3-phosphocholine + (9Z,12Z,15Z)-Octadecatrienoic acid (R07859, EC 3.1.1.4). Catalysed by phospholipase A1/A2: pldA (ACBO_14490).
  Phosphatidylcholine => (9Z,12Z,15Z)-Octadecatrienoic acid. Phosphatidylcholine + H2O <=> 2-Acyl-sn-glycero-3-phosphocholine + (9Z,12Z,15Z)-Octadecatrienoic acid (R07860, EC 3.1.1.32). Catalysed by phospholipase A1/A2: pldA.
